Pathway: Cardiac muscle contraction - Oncorhynchus tshawytscha (Chinook salmon)
KEGG pathway otw04260
Organism: Oncorhynchus tshawytscha (Chinook salmon) (Eukaryotes > Animals > Fishes > other Teleostei)
The steps and any description are KEGG's general ones. This genome's genes are matched to them by orthology.
Class: Organismal Systems > Circulatory system

Contraction of the heart is a complex process initiated by the electrical excitation of cardiac myocytes (excitation-contraction coupling, ECC). In cardiac myocytes, Ca2+ influx induced by activation of voltage-dependent L-type Ca channels (DHP receptors) upon membrane depolarization triggers the release of Ca2+ via Ca2+ release channels (ryanodine receptors) of sarcoplasmic reticulum (SR) through a Ca2+ -induced Ca release (CICR) mechanism. Ca2+ ions released via the CICR mechanism diffuse through the cytosolic space to contractile proteins to bind to troponinC resulting in the release of inhibition induced by troponinI. The Ca2+ binding to troponinC thereby triggers the sliding of thin and thick filaments, that is, the activation of a crossbridge and subsequent cardiac force development and/or cell shortening. Recovery occurs as Ca2+ is pumped out of the cell by the Na+/Ca2+ exchanger (NCX) or is returned to the sarcoplasmic reticulum (SR) by sarco(endo)plasmic Ca2+ -ATPase (SERCA) pumps on the non-junctional region of the SR.

## Interactions and regulation (reference wiring, genes placed by orthology)
- The complex of trdn/112250130 [TRDN] + 112232689 [ASPH] group (112232689 [ASPH], 112227023 [ASPH], 112260387 [ASPH], 112227765 [ASPH]) + 112253542 [RYR2] binds 112240932 [CASQ2] group (112240932 [CASQ2], 112266427 [CASQ2], 112225447 [CASQ2], 112253694 [CASQ2]).
- Calcium cation binds tnnc1a/112222048 [TNNC1]/112222209 [TNNC1].
- tnnc1a/112222048 [TNNC1]/112222209 [TNNC1] binds tnnt2a group (tnnt2a, tnnt2b, tnnt2c, 112218896 [TNNT2], 112214355 [TNNT2], 112216852 [TNNT2]).
- tnnt2a group binds tpm2 group (tpm2, 112249372 [TPM1], 112252396 [TPM1], 112218576 [TPM1], 112264669 [TPM3], 112229688 [TPM3], 112228813 [TPM3], 112250800 [TPM4], 112260901 [TPM4], 112252201 [TPM4]).
- tpm2 group binds actc1a group (actc1a, acte1, 112235643 [ACTC1], 112218885 [ACTC1], 112256654 [ACTC1], 112217913 [ACTC1], 112261625 [ACTC1], 112261825 [ACTC1]).
- actc1a group binds myh6 group (myh6, myl4, cmlc1, 112227823 [MYH6_7], 112227824 [MYH6_7], 112227826 [MYH6_7], 112260537 [MYH6_7], 112226875 [MYH6_7], 112215298 [MYH6_7], 112224716 [MYH6_7], 112215297 [MYH6_7], 112227825 [MYH6_7], 112215535 [MYL2], 112255301 [MYL2], 112260649 [MYL3], 112226781 [MYL3], 112225812 [MYL4], 112233494 [MYL4]).
- Calcium cation dissociates from tnnc1a/112222048 [TNNC1]/112222209 [TNNC1].
- tnnt2a group binds tnnc1a/112222048 [TNNC1]/112222209 [TNNC1].
- actc1a group dissociates from myh6 group.

## Genes
- 112240960: voltage-dependent L-type calcium channel subunit alpha-1C isoform X1 [K04850]
- 112255325: voltage-dependent L-type calcium channel subunit alpha-1D [K04851]
- 112244799: voltage-dependent L-type calcium channel subunit alpha-1D-like isoform X1 [K04851]
- 112215828: voltage-dependent L-type calcium channel subunit alpha-1D-like isoform X1 [K04851]
- 112222121: voltage-dependent L-type calcium channel subunit alpha-1D-like [K04851]
- 112221526: voltage-dependent L-type calcium channel subunit alpha-1D-like [K04853]
- 112221688: dihydropyridine-sensitive L-type skeletal muscle calcium channel subunit alpha-1-like isoform X1 [K04857]
- 112225960: voltage-dependent L-type calcium channel subunit beta-1-like isoform X1 [K04862]
- 112258605: voltage-dependent L-type calcium channel subunit beta-1 isoform X1 [K04862]
- 112215649: voltage-dependent L-type calcium channel subunit beta-2 isoform X1 [K04863]
- cacnb2a (112227979): voltage-dependent L-type calcium channel subunit beta-2a isoform X1 [K04863]
- cacnb3a (112215796): voltage-dependent L-type calcium channel subunit beta-3a isoform X1 [K04864]
- 112238503: voltage-dependent L-type calcium channel subunit beta-4 isoform X1 [K04865]
- 112225596: voltage-dependent L-type calcium channel subunit beta-4-like isoform X1 [K04865]
- 112253618: voltage-dependent L-type calcium channel subunit beta-4-like isoform X1 [K04865]
- 112245181: voltage-dependent calcium channel subunit alpha-2/delta-1-like [K04858]
- 112219241: voltage-dependent calcium channel subunit alpha-2/delta-1-like isoform X1 [K04858]
- 121843114: voltage-dependent calcium channel subunit alpha-2/delta-1-like [K04858]
- 112263077: voltage-dependent calcium channel subunit alpha-2/delta-2-like isoform X1 [K04859]
- cacna2d2b (112214695): voltage-dependent calcium channel subunit alpha-2/delta-2b isoform X2 [K04859]
- 112254289: voltage-dependent calcium channel subunit alpha-2/delta-2-like isoform X1 [K04859]
- 112255324: LOW QUALITY PROTEIN: voltage-dependent calcium channel subunit alpha-2/delta-3-like [K04860]
- 112244800: voltage-dependent calcium channel subunit alpha-2/delta-3-like [K04860]
- cacna2d3a (112221471): voltage-dependent calcium channel subunit alpha-2/delta-3 [K04860]
- 112260024: voltage-dependent calcium channel subunit alpha-2/delta-4-like isoform X1 [K04861]
- 112218193: voltage-dependent calcium channel subunit alpha-2/delta-4 isoform X1 [K04861]
- 121845906: voltage-dependent calcium channel subunit alpha-2/delta-4-like [K04861]
- cacng1b (112240155): voltage-dependent calcium channel gamma-1 subunit [K04866]
- 112230348: voltage-dependent calcium channel gamma-1 subunit [K04866]
- 112265080: voltage-dependent calcium channel gamma-1 subunit [K04866]
- 112258896: voltage-dependent calcium channel gamma-2 subunit-like [K04867]
- 112259245: voltage-dependent calcium channel gamma-2 subunit [K04867]
- 121845286: voltage-dependent calcium channel gamma-2 subunit-like [K04867]
- 121843776: voltage-dependent calcium channel gamma-3 subunit-like [K04868]
- 112222917: voltage-dependent calcium channel gamma-4 subunit-like [K04869]
- 112230152: voltage-dependent calcium channel gamma-4 subunit-like [K04869]
- cacng4b (112225774): calcium channel, voltage-dependent, gamma subunit 4b [K04869]
- 112265074: voltage-dependent calcium channel gamma-5 subunit-like isoform X3 [K04870]
- 112230151: voltage-dependent calcium channel gamma-5 subunit-like [K04870]
- cacng5b (112240321): voltage-dependent calcium channel gamma-5 subunit [K04870]
- 112229852: voltage-dependent calcium channel gamma-6 subunit [K04871]
- 112264836: voltage-dependent calcium channel gamma-6 subunit [K04871]
- cacng6b (112247683): voltage-dependent calcium channel gamma-6 subunit [K04871]
- 112237259: voltage-dependent calcium channel gamma-6 subunit-like [K04871]
- 112233258: voltage-dependent calcium channel gamma-7 subunit-like [K04872]
- 112244801: voltage-dependent calcium channel gamma-7 subunit-like [K04872]
- 112264837: voltage-dependent calcium channel gamma-7 subunit-like [K04872]
- 112248138: voltage-dependent calcium channel gamma-7 subunit-like [K04872]
- 112229853: voltage-dependent calcium channel gamma-4 subunit-like [K04873]
- 112266029: voltage-dependent calcium channel gamma-4 subunit-like [K04873]
- cacng8b (112247695): voltage-dependent calcium channel gamma-4 subunit [K04873]
- 112253542: ryanodine receptor 2 [K04962]
- 112232689: aspartyl/asparaginyl beta-hydroxylase-like isoform X1 [K00476; EC 1.14.11.16]
- 112227023: aspartyl/asparaginyl beta-hydroxylase [K00476; EC 1.14.11.16]
- 112260387: triadin isoform X1 [K00476; EC 1.14.11.16]
- 112227765: aspartyl/asparaginyl beta-hydroxylase isoform X12 [K00476; EC 1.14.11.16]
- 112240932: calsequestrin-2 [K23445]
- 112266427: calsequestrin-2 [K23445]
- 112225447: calsequestrin-2 [K23445]
- 112253694: calsequestrin-2-like [K23445]
- 112250130: nucleolar protein dao-5 isoform X20 [K23449]
- trdn (112217576): triadin isoform X1 [K23449]
- 112220368: sarcoplasmic/endoplasmic reticulum calcium ATPase 2 isoform X1 [K05853; EC 7.2.2.10]
- 112230928: sarcoplasmic/endoplasmic reticulum calcium ATPase 2 [K05853; EC 7.2.2.10]
- 112248355: sarcoplasmic/endoplasmic reticulum calcium ATPase 2 isoform X1 [K05853; EC 7.2.2.10]
- 112261377: sarcoplasmic/endoplasmic reticulum calcium ATPase 2 [K05853; EC 7.2.2.10]
- 112263049: sarcoplasmic/endoplasmic reticulum calcium ATPase 2 isoform X1 [K05853; EC 7.2.2.10]
- si:dkey-28b4.8 (112231823): sarcoplasmic/endoplasmic reticulum calcium ATPase 2 [K05853; EC 7.2.2.10]
- atp2a3 (112258329): sarcoplasmic/endoplasmic reticulum calcium ATPase 1 isoform X1 [K05853; EC 7.2.2.10]
- atp2a1l (112223858): ATPase sarcoplasmic/endoplasmic reticulum Ca2+ transporting 1, like isoform X1 [K05853; EC 7.2.2.10]
- 112251644: sarcoplasmic/endoplasmic reticulum calcium ATPase 1-like [K05853; EC 7.2.2.10]
- 112251457: sarcoplasmic/endoplasmic reticulum calcium ATPase 1 [K05853; EC 7.2.2.10]
- 112216777: sarcoplasmic/endoplasmic reticulum calcium ATPase 1-like isoform X1 [K05853; EC 7.2.2.10]
- tnnc1a (112215769): troponin C type 1a (slow) isoform X1 [K05865]
- 112222048: troponin C, slow skeletal and cardiac muscles [K05865]
- 112222209: troponin C, slow skeletal and cardiac muscles [K05865]
- 112218896: troponin T, cardiac muscle isoforms [K12045]
- tnnt2a (112258556): troponin T type 2a (cardiac) [K12045]
- tnnt2b (112254193): troponin T, cardiac muscle isoforms isoform X1 [K12045]
- 112214355: troponin T, cardiac muscle-like isoform X1 [K12045]
- 112216852: troponin T, cardiac muscle-like isoform X1 [K12045]
- tnnt2c (112217045): troponin T2c, cardiac [K12045]
- 112249372: tropomyosin alpha-1 chain isoform X1 [K10373]
- 112252396: tropomyosin alpha-1 chain isoform X1 [K10373]
- 112218576: tropomyosin alpha-1 chain isoform X1 [K10373]
- tpm2 (112219998): tropomyosin beta chain isoform X1 [K10374]
- 112264669: tropomyosin alpha-3 chain isoform X3 [K09290]
- 112229688: tropomyosin alpha-3 chain isoform X1 [K09290]
- 112228813: tropomyosin alpha-3 chain isoform X1 [K09290]
- 112250800: tropomyosin alpha-1 chain isoform X1 [K10375]
- 112260901: tropomyosin alpha-1 chain isoform X1 [K10375]
- 112252201: tropomyosin alpha-1 chain isoform X1 [K10375]
- 112235643: actin, alpha cardiac muscle [K12314]
- 112218885: actin, alpha cardiac muscle 1-like [K12314]
- 112256654: actin, alpha cardiac muscle [K12314]
- 112217913: actin, alpha cardiac muscle 1 [K12314]
- actc1a (112217949): actin, alpha cardiac muscle [K12314]
- acte1 (112252672): beta-actin-like protein 2 [K12314]
- 112261625: actin, alpha cardiac muscle 1 [K12314]
- 112261825: actin, alpha cardiac muscle [K12314]
- 112227823: myosin-7-like [K17751]
- 112227824: myosin-7 isoform X1 [K17751]
- 112227826: myosin-7-like [K17751]
- 112260537: myosin-7-like [K17751]
- 112226875: myosin-6 [K17751]
- 112215298: myosin-7 [K17751]
- 112224716: myosin-7 [K17751]
- 112215297: myosin-7-like [K17751]
- 112227825: myosin-7-like [K17751]
- myh6 (112249906): myosin-6 [K17751]
- 112215535: myosin regulatory light chain 2, ventricular/cardiac muscle isoform [K10351]
- 112255301: myosin regulatory light chain 2, ventricular/cardiac muscle isoform-like [K10351]
- 112260649: myosin light chain 1, cardiac muscle-like isoform X1 [K12749]
- 112226781: myosin light chain 1, cardiac muscle-like [K12749]
- myl4 (112259399): myosin light chain 4 isoform X2 [K12750]
- 112225812: myosin light chain 4-like [K12750]
- 112233494: myosin light chain 4-like [K12750]
- cmlc1 (112248900): cardiac myosin light chain-1 [K12750]
- 112249074: cytochrome b-c1 complex subunit Rieske, mitochondrial [K00411; EC 7.1.1.8]
- 112263551: cytochrome b-c1 complex subunit Rieske, mitochondrial [K00411; EC 7.1.1.8]
- 112218748: cytochrome b-c1 complex subunit Rieske, mitochondrial [K00411; EC 7.1.1.8]
- CYTB (KEF73_p01): cytochrome b [K00412]
- cyc1 (112266919): cytochrome c1, heme protein, mitochondrial [K00413]
- 112254115: cytochrome c1, heme protein, mitochondrial [K00413]
- 112254399: cytochrome b-c1 complex subunit 1, mitochondrial [K00414]
- 112219492: cytochrome b-c1 complex subunit 1, mitochondrial [K00414]
- 112259530: cytochrome b-c1 complex subunit 2, mitochondrial isoform X1 [K00415]
- uqcrc2b (112224473): cytochrome b-c1 complex subunit 2, mitochondrial [K00415]
- 112239959: cytochrome b-c1 complex subunit 2, mitochondrial [K00415]
- 112250661: cytochrome b-c1 complex subunit 6, mitochondrial [K00416]
- 112226492: cytochrome b-c1 complex subunit 6, mitochondrial [K00416]
- 112246700: cytochrome b-c1 complex subunit 6, mitochondrial-like [K00416]
- 112264370: cytochrome b-c1 complex subunit 7 isoform X1 [K00417]
- 112229470: cytochrome b-c1 complex subunit 7 [K00417]
- 112241491: cytochrome b-c1 complex subunit 8 [K00418]
- 112221245: cytochrome b-c1 complex subunit 8 [K00418]
- uqcr10 (112257556): cytochrome b-c1 complex subunit 9 [K00419]
- uqcr11 (112237790): cytochrome b-c1 complex subunit 10 [K00420]
- COX3 (KEF73_p07): cytochrome c oxidase subunit III [K02262]
- COX1 (KEF73_p11): cytochrome c oxidase subunit I [K02256; EC 7.1.1.9]
- COX2 (KEF73_p10): cytochrome c oxidase subunit II [K02261]
- 112215998: cytochrome c oxidase subunit 4 isoform 2, mitochondrial [K02263]
- 112263771: cytochrome c oxidase subunit 4 isoform 1, mitochondrial [K02263]
- 112232699: cytochrome c oxidase subunit 4 isoform 1, mitochondrial [K02263]
- cox4i1 (112237512): cytochrome c oxidase subunit 4 isoform 1, mitochondrial [K02263]
- 112222375: cytochrome c oxidase subunit 4 isoform 2, mitochondrial [K02263]
- 121839623: cytochrome c oxidase subunit 4 isoform 2, mitochondrial-like [K02263]
- 112249137: cytochrome c oxidase subunit 5A, mitochondrial [K02264]
- 112266675: cytochrome c oxidase subunit 5A, mitochondrial [K02264]
- 112236257: cytochrome c oxidase subunit 5A, mitochondrial [K02264]
- 112263663: cytochrome c oxidase subunit 5A, mitochondrial isoform X1 [K02264]
- 112220254: cytochrome c oxidase subunit 5B, mitochondrial [K02265]
- 112252791: cytochrome c oxidase subunit 5B, mitochondrial [K02265]
- zgc:86599 (112230829): cytochrome c oxidase subunit 5B, mitochondrial [K02265]
- 112259030: cytochrome c oxidase subunit 6A, mitochondrial [K02266]
- 112248396: cytochrome c oxidase subunit 6A, mitochondrial [K02266]
- 112258979: cytochrome c oxidase subunit 6A, mitochondrial [K02266]
- 112263028: cytochrome c oxidase subunit 6A, mitochondrial [K02266]
- 112229851: cytochrome c oxidase subunit 6B1 isoform X1 [K02267]
- 112237109: cytochrome c oxidase subunit 6B1 [K02267]
- 112247815: cytochrome c oxidase subunit 6B1 [K02267]
- 112223663: cytochrome c oxidase subunit 6B1 [K02267]
- 112266676: cytochrome c oxidase subunit 6C-1 [K02268]
- 112254135: cytochrome c oxidase subunit 6C-1 [K02268]
- 112256558: cytochrome c oxidase subunit 7A2, mitochondrial [K02270]
- 112252875: cytochrome c oxidase subunit 7A-related protein, mitochondrial [K02270]
- cox7a2l (112223282): cytochrome c oxidase subunit 7A-related protein, mitochondrial [K02270]
- cox7a1 (112266797): cytochrome c oxidase subunit 7A2, mitochondrial isoform X1 [K02270]
- 112217485: cytochrome c oxidase subunit 7A2, mitochondrial [K02270]
- 112261992: cytochrome c oxidase subunit 7A2, mitochondrial [K02270]
- 112257912: cytochrome c oxidase subunit 7B, mitochondrial [K02271]
- 112247261: cytochrome c oxidase subunit 7C, mitochondrial [K02272]
- 112263377: cytochrome c oxidase subunit 7C, mitochondrial [K02272]
- si:dkey-85n7.8 (112250442): COX8 domain-containing protein [K02273]
- 112218889: cytochrome c oxidase subunit 8B, mitochondrial [K02273]
- 112252679: cytochrome c oxidase subunit 8B, mitochondrial [K02273]
- 112228971: cytochrome c oxidase subunit 8B, mitochondrial [K02273]
- 112230645: LOW QUALITY PROTEIN: cytochrome c oxidase subunit 8B, mitochondrial [K02273]
- 112230454: sodium/calcium exchanger 1 isoform X1 [K05849]
- 112265287: sodium/calcium exchanger 2 [K05849]
- slc8a3 (112239129): sodium/calcium exchanger 3 [K05849]
- slc8a2a (112228418): sodium/calcium exchanger 2a isoform X1 [K05849]
- 112255898: sodium/calcium exchanger 1 isoform X1 [K05849]
- slc8a1b (112253157): sodium/calcium exchanger 1 isoform X1 [K05849]
- 112228808: sodium/calcium exchanger 1-like [K05849]
- 112239860: sodium/calcium exchanger 3 [K05849]
- slc8a1a (112265943): sodium/calcium exchanger 1a isoform X1 [K05849]
- slc8a2b (112266873): sodium/calcium exchanger 2b [K05849]
- 112231337: sodium/calcium exchanger 1 [K05849]
- 112241344: sodium/calcium exchanger 3-like isoform X1 [K05849]
- slc9a7 (112252007): sodium/hydrogen exchanger 7 [K12041]
- 112231167: sodium/hydrogen exchanger 6 isoform X1 [K12041]
- 112256169: sodium/hydrogen exchanger 6 [K12041]
- slc9a6a (112220863): sodium/hydrogen exchanger 6 isoform X1 [K12041]
- 112255118: sodium/potassium-transporting ATPase subunit alpha-1 [K01539; EC 7.2.2.13]
- 112226568: sodium/potassium-transporting ATPase subunit alpha-2 [K01539; EC 7.2.2.13]
- 112253654: sodium/potassium-transporting ATPase subunit alpha-1 [K01539; EC 7.2.2.13]
- atp1a2a (112237535): sodium/potassium-transporting ATPase subunit alpha-2 [K01539; EC 7.2.2.13]
- 112264803: sodium/potassium-transporting ATPase subunit alpha-3 isoform X3 [K01539; EC 7.2.2.13]
- 112266352: sodium/potassium-transporting ATPase subunit alpha-1 [K01539; EC 7.2.2.13]
- 112266353: sodium/potassium-transporting ATPase subunit alpha-1 [K01539; EC 7.2.2.13]
- 112223108: sodium/potassium-transporting ATPase subunit alpha-3-like isoform X1 [K01539; EC 7.2.2.13]
- 112233288: sodium/potassium-transporting ATPase subunit alpha-3-like isoform X1 [K01539; EC 7.2.2.13]
- 112240137: sodium/potassium-transporting ATPase subunit alpha-1-like [K01539; EC 7.2.2.13]
- 112246559: sodium/potassium-transporting ATPase subunit alpha-3-like isoform X1 [K01539; EC 7.2.2.13]
- 112260242: sodium/potassium-transporting ATPase subunit beta-3 [K01540]
- atp1b2b (112257770): sodium/potassium-transporting ATPase subunit beta-2b isoform X1 [K01540]
- 112216692: sodium/potassium-transporting ATPase subunit beta-3 [K01540]
- 112251468: sodium/potassium-transporting ATPase subunit beta-233-like [K01540]
- 112228636: sodium/potassium-transporting ATPase subunit beta-2 isoform X1 [K01540]
- 112235047: sodium/potassium-transporting ATPase subunit beta-2 isoform X1 [K01540]
- 112240226: sodium/potassium-transporting ATPase subunit beta-233 isoform X1 [K01540]
- 112227219: sodium/potassium-transporting ATPase subunit beta-3 [K01540]
- 112264988: sodium/potassium-transporting ATPase subunit beta-3 [K01540]
- 112221088: protein ATP1B4 [K01540]
- 112256375: protein ATP1B4 [K01540]
- atp1b1a (121846643): sodium/potassium-transporting ATPase subunit beta-1a [K01540]
- 112246138: sodium/hydrogen exchanger 1 [K05742]
- slc9a1b (112229545): Na(+)/H(+) exchanger beta isoform X1 [K05742]
- 112223053: sodium/hydrogen exchanger 1 [K05742]

## Compounds on the reference map, across all species
Calcium cation; H+; Potassium cation; Sodium cation

## Related pathways
- Calcium signaling pathway
